One subsystem of EMBL GEMs Pandoraea thiooxydans ATSB16, a genome-scale metabolic model of Pandoraea thiooxydans ATSB16: 3 reactions and 7 genes.
The model file names no subsystems; reactions are grouped by the subsystem or pathway that their identifiers have in BiGG, VMH, KEGG or MetaCyc, so a group may be only a fragment of its pathway.

1. Acyl-CoA dehydrogenase (butanoyl-CoA), EC 1.3.99.2
   Crotonoyl-CoA + H+ + Nicotinamide adenine dinucleotide - reduced -> Butanoyl-CoA + Nicotinamide adenine dinucleotide  (cytosol)
   Genes: WP_047215981.1 or WP_047216175.1 or WP_083566735.1

2. Acyl-CoA dehydrogenase (hexanoyl-CoA), EC 1.3.1.44
   H+ + Trans-Hex-2-enoyl-CoA + Nicotinamide adenine dinucleotide - reduced -> Hexanoyl-CoA (n-C6:0CoA) + Nicotinamide adenine dinucleotide  (cytosol)
   Genes: WP_047215981.1 or WP_083566735.1

3. Fatty acid  CoA ligase  tetradecanoate
   ATP + Coenzyme A + Tetradecanoate (n-C14:0) -> AMP + Diphosphate + Tetradecanoyl-CoA (n-C14:0CoA)  (cytosol)
   Genes: WP_047214011.1 or WP_047214737.1 or WP_047215603.1 or WP_047215980.1

Genes: WP_047215981.1, WP_047216175.1, WP_083566735.1, WP_047214011.1, WP_047214737.1, WP_047215603.1, WP_047215980.1

Subsystem: Fatty Acid Degradation